One subsystem of EMBL GEMs Algoriphagus vanfongensis DSM 17529, a genome-scale metabolic model of Algoriphagus vanfongensis DSM 17529: 3 reactions and 4 genes.
The model file names no subsystems; reactions are grouped by the subsystem or pathway that their identifiers have in BiGG, VMH, KEGG or MetaCyc, so a group may be only a fragment of its pathway.

1. Choline dehydrogenase, EC 1.1.1.1
   Choline + NAD+ → Betaine aldehyde + H+ + NADH  (cytosol)
   Genes: WP_026955839.1

2. D amino acid oxidase, EC 1.4.3.3
   D-Alanine + H2O + O2 → Hydrogen peroxide + Ammonium + Pyruvate  (cytosol)
   Genes: WP_026954825.1 or WP_026956724.1

3. G glutamyltransferase, EC 2.3.2.2
   L-Alanine + Reduced glutathione → Cys-Gly + 5 L Glutamyl L alanine  (cytosol)
   Genes: WP_026954198.1

Genes: WP_026955839.1, WP_026954825.1, WP_026956724.1, WP_026954198.1

Subsystem: Other Amino Acid Metabolism